AGORA2 Klebsiella pneumoniae ERR2221121: Exchange/demand reaction
Organism: Klebsiella pneumoniae ERR2221121
217 reactions and 103 genes.
Reactions are grouped by the subsystem they have in other AGORA2 strains.

reaction | equation | compartment | EC | gene rule | PMID
DM_atp_c_: Demand for ATP, Cytosolic | ATP + H2O -> ADP + H+ + phosphate | cytoplasm | - | - | -
dreplication: DNA replication | -> DNA replication | cytoplasm | - | ERR2221121.contigs.RAST.CDS.4098 and unknown gene and ERR2221121.contigs.RAST.CDS.5378 and ERR2221121.contigs.RAST.CDS.3264 and ERR2221121.contigs.RAST.CDS.4536 and ERR2221121.contigs.RAST.CDS.2354 and ERR2221121.contigs.RAST.CDS.4543 and ERR2221121.contigs.RAST.CDS.3262 and ERR2221121.contigs.RAST.CDS.5260 and ERR2221121.contigs.RAST.CDS.2103 and ERR2221121.contigs.RAST.CDS.3265 and ERR2221121.contigs.RAST.CDS.2728 and unknown genes and ERR2221121.contigs.RAST.CDS.1858 and ERR2221121.contigs.RAST.CDS.2871 and (ERR2221121.contigs.RAST.CDS.571 or ERR2221121.contigs.RAST.CDS.1195 or ERR2221121.contigs.RAST.CDS.96) and ERR2221121.contigs.RAST.CDS.4502 and unknown genes and ERR2221121.contigs.RAST.CDS.2053 and unknown gene | -
pbiosynthesis: Protein biosynthesis | -> Protein biosynthesis | cytoplasm | - | ERR2221121.contigs.RAST.CDS.242 and ERR2221121.contigs.RAST.CDS.1650 and ERR2221121.contigs.RAST.CDS.4986 and ERR2221121.contigs.RAST.CDS.262 and ERR2221121.contigs.RAST.CDS.4503 and ERR2221121.contigs.RAST.CDS.247 and ERR2221121.contigs.RAST.CDS.1388 and ERR2221121.contigs.RAST.CDS.249 and ERR2221121.contigs.RAST.CDS.3757 and unknown gene and ERR2221121.contigs.RAST.CDS.2113 and ERR2221121.contigs.RAST.CDS.245 and ERR2221121.contigs.RAST.CDS.3183 and ERR2221121.contigs.RAST.CDS.3760 and (ERR2221121.contigs.RAST.CDS.3353 or ERR2221121.contigs.RAST.CDS.1065) and ERR2221121.contigs.RAST.CDS.240 and ERR2221121.contigs.RAST.CDS.252 and ERR2221121.contigs.RAST.CDS.1683 and ERR2221121.contigs.RAST.CDS.4978 and ERR2221121.contigs.RAST.CDS.2057 and ERR2221121.contigs.RAST.CDS.258 and (ERR2221121.contigs.RAST.CDS.2371 or ERR2221121.contigs.RAST.CDS.2727) and ERR2221121.contigs.RAST.CDS.243 and ERR2221121.contigs.RAST.CDS.4754 and ERR2221121.contigs.RAST.CDS.239 and ERR2221121.contigs.RAST.CDS.268 and ERR2221121.contigs.RAST.CDS.241 and ERR2221121.contigs.RAST.CDS.4759 and ERR2221121.contigs.RAST.CDS.4124 and ERR2221121.contigs.RAST.CDS.238 and ERR2221121.contigs.RAST.CDS.4383 and ERR2221121.contigs.RAST.CDS.4384 and ERR2221121.contigs.RAST.CDS.1684 and ERR2221121.contigs.RAST.CDS.4326 and ERR2221121.contigs.RAST.CDS.3644 and ERR2221121.contigs.RAST.CDS.5374 and ERR2221121.contigs.RAST.CDS.4325 and ERR2221121.contigs.RAST.CDS.1457 and ERR2221121.contigs.RAST.CDS.254 and ERR2221121.contigs.RAST.CDS.251 and ERR2221121.contigs.RAST.CDS.871 and ERR2221121.contigs.RAST.CDS.4755 and unknown gene and ERR2221121.contigs.RAST.CDS.2289 and ERR2221121.contigs.RAST.CDS.236 and ERR2221121.contigs.RAST.CDS.5178 and ERR2221121.contigs.RAST.CDS.2869 and ERR2221121.contigs.RAST.CDS.246 and ERR2221121.contigs.RAST.CDS.237 and ERR2221121.contigs.RAST.CDS.2563 and ERR2221121.contigs.RAST.CDS.1649 and ERR2221121.contigs.RAST.CDS.4757 and ERR2221121.contigs.RAST.CDS.250 and (ERR2221121.contigs.RAST.CDS.4155 or ERR2221121.contigs.RAST.CDS.1534) and ERR2221121.contigs.RAST.CDS.1454 and ERR2221121.contigs.RAST.CDS.260 and ERR2221121.contigs.RAST.CDS.3266 and ERR2221121.contigs.RAST.CDS.244 and ERR2221121.contigs.RAST.CDS.253 and ERR2221121.contigs.RAST.CDS.4756 and ERR2221121.contigs.RAST.CDS.248 and ERR2221121.contigs.RAST.CDS.5465 and ERR2221121.contigs.RAST.CDS.255 and ERR2221121.contigs.RAST.CDS.1087 and unknown gene and ERR2221121.contigs.RAST.CDS.2038 and unknown gene and ERR2221121.contigs.RAST.CDS.2370 and ERR2221121.contigs.RAST.CDS.1704 and ERR2221121.contigs.RAST.CDS.1455 and ERR2221121.contigs.RAST.CDS.458 and unknown gene and ERR2221121.contigs.RAST.CDS.460 and ERR2221121.contigs.RAST.CDS.259 and ERR2221121.contigs.RAST.CDS.256 and ERR2221121.contigs.RAST.CDS.4125 and ERR2221121.contigs.RAST.CDS.459 | -
rtranscription: RNA transcription | -> RNA transcription | cytoplasm | - | unknown gene and ERR2221121.contigs.RAST.CDS.5512 and ERR2221121.contigs.RAST.CDS.261 and ERR2221121.contigs.RAST.CDS.3759 and ERR2221121.contigs.RAST.CDS.4501 and ERR2221121.contigs.RAST.CDS.5338 and ERR2221121.contigs.RAST.CDS.462 and unknown genes and ERR2221121.contigs.RAST.CDS.461 and ERR2221121.contigs.RAST.CDS.4517 and ERR2221121.contigs.RAST.CDS.3267 and ERR2221121.contigs.RAST.CDS.1700 | -
Boundary reactions, cytoplasm, leaves the system: 2-(Hydroxymethyl)phenol; 4-Hydroxy-benzyl alcohol; 5-deoxyribose; 5-Methylthio-D-ribose; Hydroquinone.
Boundary reactions, cytoplasm, both ways: 4,5-dihydroxy-2,3-pentanedione; Produced biomass; 5,6-Dimethylbenzimidazole.
Boundary reactions, extracellular, both ways: (S)-propane-1,2-diol; Propane-1,3-diol; 1,5-Diaminopentane; meso-2,6-Diaminoheptanedioate; 2-Dehydro-3-deoxy-D-gluconate; 2-Hydroxyphenylacetate; (3,4-dihydroxyphenyl)acetate; 3-Hydroxyphenylacetate; 4-Aminobutanoate; (4-hydroxyphenyl)acetaldehyde; Malonate; L-cysteate(1-); L-arabinitol; Acetate; Acetaldehyde; N-acetyl-D-glucosamine; (R)-Acetoin; Adenosine; Adenosylcobalamin; 2-Oxoglutarate; D-alanine; L-alanine; L-alanyl-L-aspartate; L-alanyl-L-glutamine; L-alanyl-L-glutamate; L-alanylglycine; L-alanyl-L-histidine; L-alanyl-L-leucine; L-alanyl-L-threonine; Allantoin; L-arabinose; Arbutin; L-arginine; arsenite; arsenate; L-aspartate; (R)-3-hydroxybutyrate; R R 2 3 Butanediol; butanesulfonate; benzoate; Benzamide; calcium(2+); Cob(I)alamin; Cob(II)alamin; Cadmium; cellobiose; L-cysteinylglycine; Choline; Citrate; Chloride; Carbon dioxide; Co2+; cytosine; Cu2+; Cytidine; 2-deoxyadenosine; Deoxycytidine; Deoxyguanosine; 2,3-dihydroxicinnamic acid; 3-(2,3-Dihydroxyphenyl)propanoate; Diacetyl; Deoxyinosine; 2-deoxy-D-ribose; Deoxyuridine; Ethanolamine; ethanesulfonate; Ethanol; formaldehyde; Fe2+; Fe3+; Ferrichrome; Formate; D-Fructose; L-Fucose 1-phosphate; L-fucose; Fumarate; D-Glucose 6-phosphate; D-Galactose; D-Galactarate; D-Galactonate; galactitol; D-Galacturonate; D-Glucosamine; glycolaldehyde; D-glucose; D-gluconate; D-glucarate(2-); D-glucuronate; L-glutamine; L-glutamate; Glycine; Glycyl-L-asparagine; Glycyl-L-aspartate; glycine betaine; Glycerol; Glycerol 3-phosphate; Gly-Cys; Glycyl-L-glutamine; Glycyl-L-glutamate; Glycylleucine; Glycyl-L-methionine; Glycylphenylalanine; Glycylproline; Glycyl-L-tyrosine; Guanosine; proton; Hydrogen; Water; Hexadecanoate (n-C16:0); hexanesulfonate; Hg2+; L-histidine; Hypoxanthine; L-isoleucine; myo-inositol; Inosine; Isethionic acid; potassium; Kestose (2 fru, 1 glc inulin-type fructo-oligosaccharide); Kestopentaose (4 fru, 1 glc inulin-type fructo-oligosaccharide); Kestotetraose (3 fru, 1 glc inulin-type fructo-oligosaccharide); D-lactate; L-lactate; Lactose; L-leucine; L-lysine; L-malate; Maltose; Maltohexaose; maltotriose; D-Mannose; D-Mannose 6-phosphate; mannotriose (beta-1,4); Melibiose; methanol; D-Methionine; L-methionine; L-methionyl-L-alanine; L-methionine-R-sulfoxide; L-Methionine Sulfoxide; magnesium; methylammonium; Mn2+; D-Mannitol; 3-(n-Morpholino)Propanesulfonic Acid; Menaquinone 8; methanesulfonate; Sodium; Nicotinate; Nicotinamide.
Boundary reactions, extracellular, both ways: Ammonium; nickel; NMN; Nitrite; Nitrate; O2; octadecanoate (n-C18:0); Ornithine; oxalate(2-); Lead; L-phenylalanine; Protoheme; hydrogenphosphate; (R)-Pantothenate; Diphosphate; Phenylpropanoate; L-proline; Putrescine; Ubiquinone-8; Raffinose; D-ribose; Riboflavin; L-Rhamnose; Salicin; D-glucitol; D-serine; L-serine; Siroheme; sulfate; Spermidine; L-Sorbose; Stachyose; Succinate; Sucrose; sulfoacetate; Taurine; Thiamin; L-threonine; Thymidine; trimethylamine; Trimethylamine N-oxide; Trehalose; L-tryptophan; thiosulfate(2-); tetradecanoate (n-C14:0); Tyramine; L-tyrosine; uracil; Urea; Uridine; L-valine; Xanthine; aldehydo-D-xylose; Xylooligosaccharide, xylotetraose; Zinc.